# RNA processing > RNA modification > N6-threonylcarbamoylation > threonylcarbamoyl-AMP synthase (SUA5)

Organism: Marchantia polymorpha
Source: MapMan bin assignment (PLAZA 5.0)

Genes assigned to this bin (1):
- Mapoly0053s0017

Identifier: 16.5.2.1
Parent bin: RNA processing > RNA modification > N6-threonylcarbamoylation
